Sulfur metabolism in Alligator sinensis

Class: Energy metabolism. Proteins placed by automatic annotation (unreviewed entries).

Member: sulfite oxidase (EC 1.8.3.1). Genes: SUOX (A0A1U7SCN3)
  sulfite + O2 + H2O = sulfate + H2O2 [RHEA:24600]
